Carbohydrate-active enzymes of one genome, by CAZy family (locus or protein name [GenBank protein]).
Glycoside Hydrolases (GH) in 58 proteins; GlycosylTransferases (GT) in 58 proteins; Polysaccharide Lyases (PL) in 1 proteins; Carbohydrate Esterases (CE) in 3 proteins; Auxiliary Activitys (AA) in 3 proteins; Carbohydrate-Binding Modules (CBM) in 13 proteins

GH1
  M621_02315 [AGP42816.1]
  M621_03805 [AGP43052.1]
  M621_00415 [AGP42500.1]
  M621_12480 [AGP44513.1]
  M621_22175 [AGP46064.1]
  M621_12825 [AGP44567.1]
  M621_11795 [AGP44410.1]
GH2
  M621_16385 (LacZ) [AGP45157.1]
GH3
  M621_09685 [AGP44044.1]
GH4
  M621_13000 [AGP44597.1]
  M621_23930 [AGP46374.1]
  M621_10130 [AGP44118.1]
  M621_11675 [AGP44390.1]
  M621_15865 [AGP45104.1]
  M621_16230 [AGP45141.1]
GH8
  M621_00530 [AGP42520.1]
GH13
  M621_11690 [AGP44393.1]
  M621_00070 (MalS) [AGP42441.1]
  M621_12990 [AGP44595.1]
  M621_07105 [AGP43596.1]
  M621_02075 [AGP42788.1]
GH18
  M621_00470 [AGP42509.1]
  M621_14005 [AGP44775.1]
GH18+CBM12
  M621_06155 [AGP43430.1]
GH18+CBM5
  M621_18450 [AGP45486.1]
GH20
  M621_06200 [AGP43439.1]
  M621_02145 [AGP42793.1]
GH23
  M621_22195 [AGP46068.1]
  M621_10735 [AGP44220.1]
  M621_21435 (MltC) [AGP45982.1]
  M621_19395 [AGP45645.1]
  M621_02895 [AGP42906.1]
GH23+CBM50+CBM50
  M621_04220 [AGP43121.1]
GH24
  M621_04010 [AGP43086.1]
GH30
  M621_11290 [AGP44319.1]
GH31
  M621_19135 [AGP45599.1]
GH32
  M621_10480 [AGP44174.1]
  M621_22095 [AGP46050.1]
GH36
  M621_12520 [AGP47032.1]
GH42
  M621_12150 [AGP44468.1]
GH43
  M621_21285 [AGP45955.1]
GH43+CBM91
  M621_11315 [AGP46991.1]
GH53
  M621_12145 [AGP44467.1]
GH68
  M621_19025 [AGP47235.1]
GH73
  M621_15175 (FlgJ) [AGP44986.1]
GH77
  M621_24140 (MalQ) [AGP46414.1]
GH91
  M621_15425 [AGP47098.1]
GH102
  M621_20275 (MltA) [AGP45785.1]
GH103
  M621_14165 [AGP44803.1]
  M621_17995 [AGP45412.1]
GH186
  M621_09405 (MdoG) [AGP43990.1]
GHnc
  M621_15580 [AGP45052.1]
  M621_09610 [AGP44029.1]
GT1
  M621_03045 [AGP42936.1]
GT2
  M621_14790 [AGP44920.1]
  M621_10850 [AGP44238.1]
  M621_14770 [AGP44916.1]
  M621_09410 [AGP43991.1]
  M621_25190 [AGP46607.1]
  M621_04155 [AGP43108.1]
  M621_25150 [AGP46599.1]
  M621_14445 [AGP44856.1]
  M621_14780 [AGP44918.1]
  M621_00520 (BcsA) [AGP42518.1]
  M621_10235 [AGP44136.1]
  M621_14765 [AGP44915.1]
  M621_08150 [AGP46915.1]
  M621_08210 [AGP46923.1]
GT4
  M621_14785 [AGP44919.1]
  M621_25175 [AGP46604.1]
  M621_25140 [AGP46597.1]
  M621_25170 [AGP46603.1]
  M621_08215 [AGP46924.1]
  M621_08060 [AGP43770.1]
  M621_08065 [AGP46907.1]
GT4+GT2
  M621_08240 [AGP46928.1]
GT5
  M621_24200 (GlgA) [AGP46426.1]
GT9
  M621_25130 [AGP46595.1]
  M621_25165 [AGP46602.1]
  M621_25155 [AGP46600.1]
  M621_25135 [AGP46596.1]
  M621_16500 [AGP45165.1]
  M621_25180 [AGP46605.1]
GT19
  M621_20105 (LpxB) [AGP45752.1]
GT20
  M621_02365 (fragment) [AGP42823.1]
GT26
  M621_00640 [AGP42542.1]
GT28
  M621_03295 (MurG) [AGP42985.1]
GT30
  M621_25185 [AGP46606.1]
GT35
  M621_24145 [AGP46415.1]
  M621_24195 [AGP46425.1]
GT44
  M621_06980 (fragment) [AGP46886.1]
GT51
  M621_24030 (MrcA) [AGP46394.1]
  M621_22630 (MtgA) [AGP46141.1]
  M621_19215 [AGP45615.1]
  M621_21130 (MrcB) [AGP45925.1]
GT56
  M621_00630 [AGP42540.1]
GT73
  M621_16510 [AGP45167.1]
GT81
  M621_11875 [AGP44424.1]
GT83
  M621_10865 [AGP44241.1]
GT84+GH189+GH94
  M621_17425 [AGP45308.1]
GT111+GT8
  M621_08195 (fragment) [AGP46920.1]
GT119
  M621_03290 [AGP42984.1]
  M621_06010 [AGP43407.1]
GT120
  M621_00635 [AGP42541.1]
GT121
  M621_25145 [AGP46598.1]
  M621_16505 [AGP45166.1]
  M621_24540 [AGP46486.1]
  M621_05765 [AGP43370.1]
GT124
  M621_14760 [AGP44914.1]
PL38
  M621_13425 [AGP44667.1]
CE4
  M621_04265 [AGP43129.1]
CE9
  M621_06170 (NagA) [AGP43433.1]
CE11
  M621_03325 (LpxC) [AGP42991.1]
AA10
  M621_10040 [AGP46962.1]
  M621_18465 [AGP45488.1]
AA10+CBM73
  M621_05290 [AGP43306.1]
CBM34+GH13
  M621_04935 [AGP43251.1]
CBM48+GH13
  M621_24215 [AGP46429.1]
  M621_24210 [AGP46428.1]
CBM50
  M621_14605 [AGP44886.1]
  M621_20620 [AGP45840.1]
  M621_14260 [AGP44822.1]
  M621_01540 [AGP42690.1]
  M621_03640 [AGP43047.1]

This is Serratia plymuthica S13.